A KEGG organism pathway
Organism: Streptococcus troglodytae (Prokaryotes > Bacteria > Bacilli > Streptococcus)
Projected from a reference pathway through KEGG orthologs, so not all of it need apply to this organism.

[Reactions]
* Phosphatidate => CDP-diacylglycerol. CTP + Phosphatidate <=> Diphosphate + CDP-diacylglycerol (R01799, EC 2.7.7.41). Catalysed by phosphatidate cytidylyltransferase: cdsA (SRT_03530).
* 1,2-Diacyl-sn-glycerol => Phosphatidate. ATP + 1,2-Diacyl-sn-glycerol <=> ADP + Phosphatidate (R02240, EC 2.7.1.107). Catalysed by diacylglycerol kinase (ATP): SRT_05750.
* sn-Glycero-3-phosphocholine => sn-Glycerol 3-phosphate + Choline. sn-Glycero-3-phosphocholine + H2O <=> Choline + sn-Glycerol 3-phosphate (R01030, EC 3.1.4.46). Catalysed by glycerophosphoryl diester phosphodiesterase: SRT_14000.
* sn-Glycerol 3-phosphate <=> Glycerone phosphate. sn-Glycerol 3-phosphate + NAD+ <=> Glycerone phosphate + NADH + H+ (R00842, EC 1.1.1.94). Catalysed by glycerol-3-phosphate dehydrogenase (NAD(P)+): gpsA (SRT_17830).
* 1-Acyl-sn-glycerol 3-phosphate => Phosphatidate. Phosphatidate + CoA <=> 1-Acyl-sn-glycerol 3-phosphate + Acyl-CoA (R02241, EC 2.3.1.51). Catalysed by 1-acyl-sn-glycerol-3-phosphate acyltransferase: SRT_15050.
* sn-Glycerol 3-phosphate <=> Glycerone phosphate. sn-Glycerol 3-phosphate + NADP+ <=> Glycerone phosphate + NADPH + H+ (R00844, EC 1.1.1.94). Catalysed by glycerol-3-phosphate dehydrogenase (NAD(P)+): gpsA.
* sn-Glycerol 3-phosphate => 1-Acyl-sn-glycerol 3-phosphate. Acyl phosphate + sn-Glycerol 3-phosphate <=> 1-Acyl-sn-glycerol 3-phosphate + Orthophosphate (R12241, EC 2.3.1.275). Catalysed by acyl phosphate:glycerol-3-phosphate acyltransferase: SRT_08390.
* sn-Glycero-3-phosphoethanolamine => Ethanolamine + sn-Glycerol 3-phosphate. sn-Glycero-3-phosphoethanolamine + H2O <=> Ethanolamine + sn-Glycerol 3-phosphate (R01470, EC 3.1.4.46). Catalysed by glycerophosphoryl diester phosphodiesterase: SRT_14000.
* CDP-diacylglycerol => Phosphatidylglycerophosphate. CDP-diacylglycerol + sn-Glycerol 3-phosphate <=> CMP + Phosphatidylglycerophosphate (R01801, EC 2.7.8.5). Catalysed by CDP-diacylglycerol---glycerol-3-phosphate 3-phosphatidyltransferase: pgsA (SRT_20650).
* Phosphatidylglycerophosphate => Phosphatidylglycerol. Phosphatidylglycerophosphate + H2O <=> Phosphatidylglycerol + Orthophosphate (R02029, EC 3.1.3.27). Catalysed by phosphatidylglycerophosphatase: SRT_03370.
* Phosphatidylglycerol => Cardiolipin. 2 Phosphatidylglycerol <=> Cardiolipin + Glycerol (R07390, EC 2.7.8.-). Catalysed by cardiolipin synthase A/B: cls (SRT_11090).

The pathway described above: Glycerophospholipid metabolism - Streptococcus troglodytae
KEGG pathway strg00564
Class: Metabolism > Lipid metabolism
